A KEGG organism pathway
Organism: Spiroplasma monobiae (Prokaryotes > Bacteria > Mycoplasmatota > Spiroplasma)
Projected from a reference pathway through KEGG orthologs, so not all of it need apply to this organism.
Only part of this genome's gene assignments is listed here.

[Genes]
* nfo (SMONO_v1c04190): deoxyribonuclease IV [K01151; EC 3.1.21.2]
* tag (SMONO_v1c01060): DNA-3-methyladenine glycosylase I [K01246; EC 3.2.2.20]
* ligA (SMONO_v1c01120): DNA ligase (NAD+) [K01972; EC 6.5.1.2]
* polA (SMONO_v1c06810): DNA polymerase I [K02335; EC 2.7.7.7]
* ung (SMONO_v1c00280): uracil-DNA glycosylase [K03648; EC 3.2.2.27]
* mutM (SMONO_v1c06800): formamidopyrimidine-DNA glycosylase [K10563; EC 3.2.2.23, 4.2.99.18]

Name of this pathway: Base excision repair - Spiroplasma monobiae
KEGG pathway smoo03410
Class: Genetic Information Processing > Replication and repair
